# Cysteine and methionine metabolism - Pseudomonas sessilinigenes
KEGG pathway psep00270
Organism: Pseudomonas sessilinigenes (Prokaryotes > Bacteria > other Gammaproteobacteria > Pseudomonas)
Derived from the reference map by orthology, which does not show that the pathway is active here.
Class: Metabolism > Amino acid metabolism

[Methionine degradation (module M00035, complete in this genome)]
Step 1: L-Methionine => S-Adenosyl-L-methionine. Orthophosphate + Diphosphate + S-Adenosyl-L-methionine <=> ATP + L-Methionine + H2O (R00177, EC 2.5.1.6). Catalysed by S-adenosylmethionine synthetase: C4K39_3878.
Step 2: S-Adenosyl-L-methionine => S-Adenosyl-L-homocysteine. S-Adenosyl-L-methionine + DNA cytosine <=> S-Adenosyl-L-homocysteine + 5-Methylcytosine in DNA (R04858, EC 2.1.1.37). Catalysed by DNA (cytosine-5)-methyltransferase 1: C4K39_1508.
Step 3: S-Adenosyl-L-homocysteine => L-Homocysteine. S-Adenosyl-L-homocysteine + H2O <=> Adenosine + L-Homocysteine (R00192, EC 3.13.2.1). Catalysed by adenosylhomocysteinase: C4K39_3868.
Step 4: L-Serine + L-Homocysteine => L-Cystathionine. L-Serine + L-Homocysteine <=> L-Cystathionine + H2O (R01290, EC 4.2.1.22). Catalysed by cystathionine beta-synthase: C4K39_0192.

[Cysteine biosynthesis, serine => cysteine (module M00021, complete in this genome)]
Step 1: L-Serine <=> O-Acetyl-L-serine. L-Serine + Acetyl-CoA <=> O-Acetyl-L-serine + CoA (R00586, EC 2.3.1.30). Catalysed by serine O-acetyltransferase: C4K39_0261, C4K39_4660.
Step 2: O-Acetyl-L-serine + Hydrogen sulfide => L-Cysteine. O-Acetyl-L-serine + Hydrogen sulfide <=> L-Cysteine + Acetate (R00897, EC 2.5.1.47). Catalysed by cysteine synthase: C4K39_1597.

[Methionine biosynthesis, aspartate => homoserine => methionine (module M00017, partly present)]
Step 1: L-Aspartate => 4-Phospho-L-aspartate. ATP + L-Aspartate <=> ADP + 4-Phospho-L-aspartate (R00480, EC 2.7.2.4). Catalysed by aspartate kinase: C4K39_3369.
Step 2: 4-Phospho-L-aspartate => L-Aspartate 4-semialdehyde. L-Aspartate 4-semialdehyde + Orthophosphate + NADP+ <=> 4-Phospho-L-aspartate + NADPH + H+ (R02291, EC 1.2.1.11). Catalysed by aspartate-semialdehyde dehydrogenase: C4K39_2112.
Step 3: L-Aspartate 4-semialdehyde <=> L-Homoserine. L-Homoserine + NAD+ <=> L-Aspartate 4-semialdehyde + NADH + H+ (R01773, EC 1.1.1.3). Catalysed by homoserine dehydrogenase: C4K39_1106. Alternatively: L-Homoserine + NADP+ <=> L-Aspartate 4-semialdehyde + NADPH + H+ (R01775, EC 1.1.1.3). Catalysed by homoserine dehydrogenase: C4K39_1106.
Step 4: L-Homoserine <=> O-Succinyl-L-homoserine. Succinyl-CoA + L-Homoserine <=> CoA + O-Succinyl-L-homoserine (R01777, EC 2.3.1.46). Catalysed by homoserine O-acetyltransferase/O-succinyltransferase: C4K39_3822.
Step 5: O-Succinyl-L-homoserine => L-Cystathionine. Reaction R03260. No gene is listed for this step.
Step 6: From the product of step 3: L-Homoserine => O-Phospho-L-homoserine. Reaction R01771. No gene is listed for this step.
Step 7: O-Phospho-L-homoserine => L-Cystathionine. Reaction R13363. No gene is listed for this step.
Step 8: L-Cystathionine => L-Homocysteine. L-Cystathionine + H2O <=> L-Homocysteine + Ammonia + Pyruvate (R01286, EC 4.4.1.13). Catalysed by cysteine-S-conjugate beta-lyase: C4K39_5473.
Step 9: L-Homocysteine => L-Methionine. 5-Methyltetrahydrofolate + L-Homocysteine <=> Tetrahydrofolate + L-Methionine (R00946, EC 2.1.1.13). Catalysed by 5-methyltetrahydrofolate--homocysteine methyltransferase: C4K39_5625. Alternatively: 5-Methyltetrahydropteroyltri-L-glutamate + L-Homocysteine <=> Tetrahydropteroyltri-L-glutamate + L-Methionine (R04405, EC 2.1.1.14). Catalysed by 5-methyltetrahydropteroyltriglutamate--homocysteine methyltransferase: C4K39_2243, C4K39_2308.

[Further reactions]
- 5'-Methylthioadenosine => S-Methyl-5-thio-D-ribose 1-phosphate. 5'-Methylthioadenosine + Orthophosphate <=> Adenine + S-Methyl-5-thio-D-ribose 1-phosphate (R01402, EC 2.4.2.28). Catalysed by purine-nucleoside/S-methyl-5'-thioadenosine phosphorylase / adenosine deaminase: C4K39_4348, C4K39_4457.
- S-Methyl-5-thio-D-ribose 1-phosphate <=> S-Methyl-5-thio-D-ribulose 1-phosphate (R04420, EC 5.3.1.23). Catalysed by methylthioribose-1-phosphate isomerase: C4K39_6248.
- 1,2-Dihydroxy-5-(methylthio)pent-1-en-3-one => 4-Methylthio-2-oxobutanoic acid. 1,2-Dihydroxy-5-(methylthio)pent-1-en-3-one + Oxygen <=> 4-Methylthio-2-oxobutanoic acid + Formate (R07364, EC 1.13.11.54). Catalysed by 1,2-dihydroxy-3-keto-5-methylthiopentene dioxygenase: C4K39_6281.
- 4-Methylthio-2-oxobutanoic acid => L-Methionine. 4-Methylthio-2-oxobutanoic acid + L-Glutamate <=> L-Methionine + 2-Oxoglutarate (R07396, EC 2.6.1.57). Catalysed by aromatic-amino-acid transaminase: C4K39_2092.
- L-Methionine => Methanethiol. L-Methionine + H2O <=> Methanethiol + Ammonia + 2-Oxobutanoate (R00654, EC 4.4.1.11). Catalysed by methionine-gamma-lyase: C4K39_5506.
- Methanethiol => L-Methionine. O-Acetyl-L-homoserine + Methanethiol <=> L-Methionine + Acetate (R00651, EC 2.5.1.49). Catalysed by O-acetylhomoserine (thiol)-lyase: C4K39_0500.
- 5'-Methylthioadenosine => 5'-S-Methyl-5'-thioinosine. 5'-Methylthioadenosine + H2O <=> 5'-S-Methyl-5'-thioinosine + Ammonia (R09660, EC 3.5.4.31). Catalysed by 5-methylthioadenosine/S-adenosylhomocysteine deaminase: C4K39_6249.
- S-Adenosyl-L-methionine => N-Acyl-L-homoserine lactone + 5'-Methylthioadenosine. Acyl-[acyl-carrier protein] + S-Adenosyl-L-methionine <=> Acyl-carrier protein + 5'-Methylthioadenosine + N-Acyl-L-homoserine lactone (R08940, EC 2.3.1.184). Catalysed by acyl homoserine lactone synthase: C4K39_1927, C4K39_3103.
- 1,2-Dihydroxy-5-(methylthio)pent-1-en-3-one => 3-(Methylthio)propanoate. 1,2-Dihydroxy-5-(methylthio)pent-1-en-3-one + Oxygen <=> 3-(Methylthio)propanoate + Formate + CO (R07363, EC 1.13.11.53). Catalysed by 1,2-dihydroxy-3-keto-5-methylthiopentene dioxygenase: C4K39_6281.
- S-Inosyl-L-homocysteine => S-Adenosyl-L-homocysteine. S-Adenosyl-L-homocysteine + H2O <=> S-Inosyl-L-homocysteine + Ammonia (R00193, EC 3.5.4.28). Catalysed by 5-methylthioadenosine/S-adenosylhomocysteine deaminase: C4K39_6249.
- L-Homoserine => O-Acetyl-L-homoserine. Acetyl-CoA + L-Homoserine <=> CoA + O-Acetyl-L-homoserine (R01776, EC 2.3.1.31). Catalysed by homoserine O-acetyltransferase/O-succinyltransferase: C4K39_3822.
- O-Acetyl-L-homoserine => L-Homocysteine. O-Acetyl-L-homoserine + Hydrogen sulfide <=> L-Homocysteine + Acetate (R01287, EC 2.5.1.49). Catalysed by O-acetylhomoserine (thiol)-lyase: C4K39_0500.
- O-Acetyl-L-homoserine => L-Homocysteine. O-Acetyl-L-homoserine + Thiosulfate + Thioredoxin + H+ <=> L-Homocysteine + Sulfite + Thioredoxin disulfide + Acetate (R02026). Catalysed by O-acetylhomoserine (thiol)-lyase: C4K39_0500.
- 2-Oxobutanoate <=> (S)-2-Aminobutanoate. (S)-2-Aminobutanoate + 2-Oxoglutarate <=> 2-Oxobutanoate + L-Glutamate (R10991, EC 2.6.1.42). Catalysed by branched-chain amino acid aminotransferase: C4K39_2456.
- (S)-2-Aminobutanoate => gamma-L-Glutamyl-L-2-aminobutyrate. ATP + L-Glutamate + (S)-2-Aminobutanoate <=> ADP + Orthophosphate + gamma-L-Glutamyl-L-2-aminobutyrate (R10993, EC 6.3.2.2). Catalysed by glutamate---cysteine ligase: C4K39_0277, C4K39_1940.
- O-Succinyl-L-homoserine => L-Homocysteine. O-Succinyl-L-homoserine + Hydrogen sulfide <=> L-Homocysteine + Succinate (R01288, EC 2.5.1.-). Catalysed by O-succinylhomoserine sulfhydrylase: C4K39_2123.
- L-Cysteine <=> Pyruvate. L-Cysteine + H2O <=> Hydrogen sulfide + Pyruvate + Ammonia (R00782, EC 4.4.1.13, 4.4.1.28). Catalysed by cysteine-S-conjugate beta-lyase: C4K39_5473; L-cysteine desulfidase: C4K39_1347.
- 3-Sulfino-L-alanine => 3-Sulfinylpyruvate. 3-Sulfino-L-alanine + 2-Oxoglutarate <=> 3-Sulfinylpyruvate + L-Glutamate (R02619, EC 2.6.1.1). Catalysed by aspartate aminotransferase: C4K39_1679.
- Mercaptopyruvate => Pyruvate. Mercaptopyruvate + Thioredoxin <=> Hydrogen sulfide + Pyruvate + Thioredoxin disulfide (R03105, EC 2.8.1.2). Catalysed by thiosulfate/3-mercaptopyruvate sulfurtransferase: C4K39_0548, C4K39_3801.
- L-Cysteine <=> Mercaptopyruvate. L-Cysteine + 2-Oxoglutarate <=> Mercaptopyruvate + Glutamate (R00896, EC 2.6.1.1). Catalysed by aspartate aminotransferase: C4K39_1679.
- L-Cysteate <=> 3-Sulfopyruvate. L-Cysteate + 2-Oxoglutarate <=> 3-Sulfopyruvate + L-Glutamate (R02433, EC 2.6.1.1). Catalysed by aspartate aminotransferase: C4K39_1679.
- L-Cysteine <=> D-Cysteine (R00903, EC 5.1.1.10). Catalysed by amino-acid racemase: C4K39_5228.
- D-Cysteine => Pyruvate. D-Cysteine + H2O <=> Hydrogen sulfide + Ammonia + Pyruvate (R01874, EC 4.4.1.15). Catalysed by D-cysteine desulfhydrase: C4K39_0260.
- L-Cystine => Thiocysteine. L-Cystine + H2O <=> Pyruvate + Ammonia + Thiocysteine (R02408, EC 4.4.1.13). Catalysed by cysteine-S-conjugate beta-lyase: C4K39_5473.
- L-Serine => Dehydroalanine. L-Serine <=> Dehydroalanine + H2O (R00590, EC 4.3.1.17). Catalysed by L-serine dehydratase: C4K39_0995, C4K39_3235, C4K39_3905.
- O-Phospho-L-serine <=> 3-Phosphonooxypyruvate. O-Phospho-L-serine + 2-Oxoglutarate <=> 3-Phosphonooxypyruvate + L-Glutamate (R04173, EC 2.6.1.52). Catalysed by phosphoserine aminotransferase: C4K39_6246.
- 3-Phosphonooxypyruvate <=> 3-Phospho-D-glycerate. 3-Phospho-D-glycerate + NAD+ <=> 3-Phosphonooxypyruvate + NADH + H+ (R01513, EC 1.1.1.95). Catalysed by D-3-phosphoglycerate dehydrogenase / 2-oxoglutarate reductase: C4K39_3751.
- O-Phospho-L-serine => L-Cysteine. O-Phospho-L-serine + Hydrogen sulfide <=> L-Cysteine + Orthophosphate (R07274, EC 2.5.1.47). Catalysed by cysteine synthase: C4K39_1597.
- O-Acetyl-L-serine => S-Sulfo-L-cysteine. O-Acetyl-L-serine + Thiosulfate <=> S-Sulfo-L-cysteine + Acetate (R03132, EC 2.5.1.144). Catalysed by S-sulfo-L-cysteine synthase (O-acetyl-L-serine-dependent): C4K39_3426.
- L-Methionine S-oxide => L-Methionine. L-Methionine + Thioredoxin disulfide + H2O <=> L-Methionine S-oxide + Thioredoxin (R02025, EC 1.8.4.14). Catalysed by L-methionine (R)-S-oxide reductase: C4K39_6161.

[Modules complete in this genome]
- Cysteine biosynthesis, serine => cysteine (M00021)
- Methionine degradation (M00035)
